# Teichoic acid biosynthesis - Glaesserella parasuis SH0165
KEGG pathway hap00552
Organism: Glaesserella parasuis SH0165 (Prokaryotes > Bacteria > other Gammaproteobacteria > Glaesserella)
Derived from the reference map by orthology, which does not show that the pathway is active here.
Class: Metabolism > Glycan biosynthesis and metabolism

[Reactions]
  UDP-N-acetyl-D-glucosamine + di-trans,poly-cis-Undecaprenyl phosphate => N-Acetyl-alpha-D-glucosaminyl-diphospho-ditrans,octacis-undecaprenol. UDP-N-acetyl-D-glucosamine + di-trans,poly-cis-Undecaprenyl phosphate <=> N-Acetyl-alpha-D-glucosaminyl-diphospho-ditrans,octacis-undecaprenol + UMP (R12859, EC 2.7.8.33). Catalysed by UDP-GlcNAc:undecaprenyl-phosphate/decaprenyl-phosphate GlcNAc-1-phosphate transferase: wecA (HAPS_1766).
  UDP-N-acetyl-alpha-D-glucosamine => UDP-2-acetamido-4-dehydro-2,6-dideoxyglucose. UDP-N-acetyl-alpha-D-glucosamine <=> UDP-2-acetamido-4-dehydro-2,6-dideoxyglucose + H2O (R10266, EC 4.2.1.135). Catalysed by UDP-N-acetylglucosamine 4,6-dehydratase: capD (HAPS_0048).
